L-methionine biosynthesis via de novo pathway in Actinophytocola xanthii

Class: Amino-acid biosynthesis. Proteins placed by automatic annotation (unreviewed entries).

Sub-pathway: L-homoserine from L-aspartate
Step 1 of 3: aspartate kinase (EC 2.7.2.4). Genes: BU204_32990 (A0A1Q8C5G8), BU204_19495 (A0A1Q8CNF9)
  L-aspartate + ATP = 4-phospho-L-aspartate + ADP [RHEA:23776]
Step 2 of 3: aspartate-semialdehyde dehydrogenase (EC 1.2.1.11). Genes: asd (BU204_19500, A0A1Q8CNI8)
  L-aspartate 4-semialdehyde + phosphate + NADP(+) = 4-phospho-L-aspartate + NADPH + H(+) [RHEA:24284]
Step 3 of 3: homoserine dehydrogenase (EC 1.1.1.3). Genes: BU204_05405 (A0A1Q8CWG9)
  L-homoserine + NAD(+) = L-aspartate 4-semialdehyde + NADH + H(+) [RHEA:15757]
  L-homoserine + NADP(+) = L-aspartate 4-semialdehyde + NADPH + H(+) [RHEA:15761]

Sub-pathway: L-methionine from L-homocysteine (MetH route)
Step 1 of 1: methionine synthase (EC 2.1.1.13). Genes: BU204_10835 (A0A1Q8CST9)
  (6S)-5-methyl-5,6,7,8-tetrahydrofolate + L-homocysteine = (6S)-5,6,7,8-tetrahydrofolate + L-methionine [RHEA:11172]

Sub-pathway: O-acetyl-L-homoserine from L-homoserine
Step 1 of 1: homoserine O-acetyltransferase (EC 2.3.1.31). Genes: metXA (BU204_02675, A0A1Q8CY27)
  L-homoserine + acetyl-CoA = O-acetyl-L-homoserine + CoA [RHEA:13701]
